UDP-alpha-D-xylose biosynthesis in Herbiconiux flava

Class: Nucleotide-sugar biosynthesis. Proteins placed by automatic annotation (unreviewed entries).

Other members. Genes: BJ984_002350 (A0A852SQX5)
